Ribosome 30S subunit in Clostridium botulinum A ATCC 3502

Genome GCF_000063585.1 (Clostridia); 21 of 21 orthologous groups present.

- RpsA, Ribosomal protein S1 (COG0539): CBO_RS05860 (WP_011986222.1, 387 aa), CBO_RS08850 (WP_012047676.1, 638 aa)
- RpsB, Ribosomal protein S2 (COG0052): CBO_RS11900 (WP_003362578.1, 233 aa)
- RpsC, Ribosomal protein S3 (COG0092): CBO_RS17195 (WP_003385450.1, 223 aa)
- RpsD, Ribosomal protein S4 or related protein (COG0522): CBO_RS16845 (WP_003401493.1, 197 aa), CBO_RS17085 (WP_003357283.1, 206 aa)
- RpsE, Ribosomal protein S5 (COG0098): CBO_RS17140 (WP_003357254.1, 165 aa)
- RpsF, Ribosomal protein S6 (COG0360): CBO_RS18085 (WP_012048444.1, 94 aa)
- RpsG, Ribosomal protein S7 (COG0049): CBO_RS17245 (WP_003357613.1, 156 aa)
- RpsH, Ribosomal protein S8 (COG0096): CBO_RS17155 (WP_003357687.1, 132 aa)
- RpsI, Ribosomal protein S9 (COG0103): CBO_RS17045 (WP_003357662.1, 130 aa)
- RpsJ, Ribosomal protein S10 (COG0051): CBO_RS17230 (WP_003357250.1, 102 aa)
- RpsK, Ribosomal protein S11 (COG0100): CBO_RS17090 (WP_003401717.1, 132 aa)
- RpsL, Ribosomal protein S12 (COG0048): CBO_RS17250 (WP_003357676.1, 125 aa)
- RpsM, Ribosomal protein S13 (COG0099): CBO_RS17095 (WP_003357564.1, 123 aa)
- RpsN, Ribosomal protein S14 (COG0199): CBO_RS17160 (WP_003357636.1, 61 aa)
- RpsO, Ribosomal protein S15P/S13E (COG0184): CBO_RS11795 (WP_003388351.1, 87 aa)
- RpsP, Ribosomal protein S16 (COG0228): CBO_RS11965 (WP_004451027.1, 82 aa)
- RpsQ, Ribosomal protein S17 (COG0186): CBO_RS17180 (WP_003357552.1, 84 aa)
- RpsR, Ribosomal protein S18 (COG0238): CBO_RS18075 (WP_003359407.1, 80 aa)
- RpsS, Ribosomal protein S19 (COG0185): CBO_RS17205 (WP_003357326.1, 94 aa)
- RpsT, Ribosomal protein S20 (COG0268): CBO_RS14550 (WP_003358111.1, 88 aa)
- RpsU, Ribosomal protein S21 (COG0828): CBO_RS14480 (WP_003357777.1, 58 aa)
